N-acetylmuramate degradation in Dyadobacter jiangsuensis

Class: Amino-sugar metabolism. Proteins placed by automatic annotation (unreviewed entries).

Member: N-acetylmuramic acid 6-phosphate etherase (EC 4.2.1.126). Genes: murQ (CLV60_105373, A0A2P8G6C9)
  N-acetyl-D-muramate 6-phosphate + H2O = N-acetyl-D-glucosamine 6-phosphate + (R)-lactate [RHEA:26410]
